EMBL GEMs Actinomadura atramentaria DSM 43919 SF2197: Glycine, serine and threonine metabolism
Organism: Actinomadura atramentaria DSM 43919 SF2197
3 reactions and 6 genes.
The model file names no subsystems; reactions are grouped by the subsystem or pathway that their identifiers have in BiGG, VMH, KEGG or MetaCyc, so a group may be only a fragment of its pathway.

- Betaine aldehyde + H2O + Nicotinamide adenine dinucleotide -> Glycine betaine + 2 H+ + Nicotinamide adenine dinucleotide - reduced in the cytosol. Betaine-aldehyde dehydrogenase (EC 1.2.1.8), encoded by WP_019631389.1 or WP_019633426.1 or WP_019634137.1 or WP_019634389.1.
- Hydrogen sulfide + L-Serine -> L-Cysteine + H2O in the cytosol. L-cysteine (EC 4.2.1.22), encoded by WP_019634299.1.
- Glycine + H+ + Lipoylprotein -> CO2 + S Aminomethyldihydrolipoylprotein in the cytosol. Glycine-cleavage complex (EC 1.4.4.2), encoded by WP_026341885.1.